# Pyruvate metabolism - Microbacterium schleiferi
KEGG pathway msf00620
Organism: Microbacterium schleiferi (Prokaryotes > Bacteria > Actinomycetota > Microbacterium)
Genes are placed on KEGG's reference pathway by orthology. The organism may not use every step.
Class: Metabolism > Carbohydrate metabolism

Pyruvate oxidation, pyruvate => acetyl-CoA (module M00307, complete in this genome)
1) Pyruvate + Thiamin diphosphate => 2-(alpha-Hydroxyethyl)thiamine diphosphate. Pyruvate + Thiamin diphosphate <=> 2-(alpha-Hydroxyethyl)thiamine diphosphate + CO2 (R00014, EC 1.2.4.1). Catalysed by pyruvate dehydrogenase E1 component: aceE (IT882_08195).
2) 2-(alpha-Hydroxyethyl)thiamine diphosphate + Enzyme N6-(lipoyl)lysine <=> [Dihydrolipoyllysine-residue acetyltransferase] S-acetyldihydrolipoyllysine + Thiamin diphosphate (R03270, EC 1.2.4.1). Catalysed by pyruvate dehydrogenase E1 component: aceE.
3) [Dihydrolipoyllysine-residue acetyltransferase] S-acetyldihydrolipoyllysine <=> Acetyl-CoA + Enzyme N6-(dihydrolipoyl)lysine. Acetyl-CoA + Enzyme N6-(dihydrolipoyl)lysine <=> CoA + [Dihydrolipoyllysine-residue acetyltransferase] S-acetyldihydrolipoyllysine (R02569, EC 2.3.1.12). Catalysed by pyruvate dehydrogenase E2 component (dihydrolipoyllysine-residue acetyltransferase): sucB (IT882_07920), IT882_11910.
- Alternative to steps 1-3: Pyruvate => Acetyl-CoA. Pyruvate + CoA + NAD+ <=> Acetyl-CoA + CO2 + NADH + H+ (R00209, EC 1.2.1.104). Catalysed by pyruvate dehydrogenase E1 component: aceE; dihydrolipoyl dehydrogenase: lpdA (IT882_06060), lpdA (IT882_07915); pyruvate dehydrogenase E2 component (dihydrolipoyllysine-residue acetyltransferase): sucB, IT882_11910.
4) Enzyme N6-(dihydrolipoyl)lysine <=> Enzyme N6-(lipoyl)lysine. Enzyme N6-(dihydrolipoyl)lysine + NAD+ <=> Enzyme N6-(lipoyl)lysine + NADH + H+ (R07618, EC 1.8.1.4). Catalysed by dihydrolipoyl dehydrogenase: lpdA.

Phosphate acetyltransferase-acetate kinase pathway, acetyl-CoA => acetate (module M00579, complete in this genome)
1) Acetyl-CoA <=> Acetyl phosphate. Acetyl-CoA + Orthophosphate <=> CoA + Acetyl phosphate (R00230, EC 2.3.1.8). Catalysed by phosphate acetyltransferase: pta (IT882_12385).
2) Acetyl phosphate <=> Acetate. ATP + Acetate <=> ADP + Acetyl phosphate (R00315, EC 2.7.2.1). Catalysed by acetate kinase: IT882_12380.

Further reactions
- Phosphoenolpyruvate => Oxaloacetate. Orthophosphate + Oxaloacetate <=> H2O + Phosphoenolpyruvate + CO2 (R00345, EC 4.1.1.31). Catalysed by phosphoenolpyruvate carboxylase: IT882_10920.
- Pyruvate <=> Phosphoenolpyruvate. ATP + Pyruvate + H2O <=> AMP + Phosphoenolpyruvate + Orthophosphate (R00199, EC 2.7.9.2). Catalysed by pyruvate, water dikinase: ppsA (IT882_14020).
- Phosphoenolpyruvate => Pyruvate. ATP + Pyruvate <=> ADP + Phosphoenolpyruvate (R00200, EC 2.7.1.40). Catalysed by pyruvate kinase: pyk (IT882_07460), pyk (IT882_09120).
- Acetyl-CoA + Formate <=> Pyruvate. Acetyl-CoA + Formate <=> CoA + Pyruvate (R00212, EC 2.3.1.54). Catalysed by formate C-acetyltransferase: pflB (IT882_04610).
- Acetate <=> Acetyl adenylate. ATP + Acetate <=> Diphosphate + Acetyl adenylate (R00316, EC 6.2.1.1). Catalysed by acetyl-CoA synthetase: acs (IT882_12275).
- Acetyl adenylate <=> Acetyl-CoA. Acetyl adenylate + CoA <=> AMP + Acetyl-CoA (R00236, EC 6.2.1.1). Catalysed by acetyl-CoA synthetase: acs.
- Acetyl-CoA => (S)-Malate. (S)-Malate + CoA <=> Acetyl-CoA + H2O + Glyoxylate (R00472, EC 2.3.3.9). Catalysed by malate synthase: aceB (IT882_12770).
- Pyruvate => Oxaloacetate. ATP + Pyruvate + HCO3- <=> ADP + Orthophosphate + Oxaloacetate (R00344, EC 6.4.1.1). Catalysed by pyruvate carboxylase: IT882_06085.
- Acetyl-CoA => Malonyl-CoA. ATP + Acetyl-CoA + HCO3- <=> ADP + Orthophosphate + Malonyl-CoA (R00742, EC 6.4.1.2). Catalysed by acetyl-CoA/propionyl-CoA/long-chain acyl-CoA carboxylase, biotin carboxylase, biotin carboxyl carrier protein: IT882_03585.
- Acetyl-CoA => alpha-Isopropylmalate. alpha-Isopropylmalate + CoA <=> Acetyl-CoA + 3-Methyl-2-oxobutanoic acid + H2O (R01213, EC 2.3.3.13). Catalysed by 2-isopropylmalate synthase: leuA (IT882_08305).
- Phosphoenolpyruvate => Pyruvate. Nucleoside triphosphate + Pyruvate <=> NDP + Phosphoenolpyruvate (R02320, EC 2.7.1.40). Catalysed by pyruvate kinase: pyk.
- Oxaloacetate <=> Phosphoenolpyruvate. GTP + Oxaloacetate <=> GDP + Phosphoenolpyruvate + CO2 (R00431, EC 4.1.1.32). Catalysed by phosphoenolpyruvate carboxykinase (GTP): IT882_03295.
- Oxaloacetate <=> Phosphoenolpyruvate. ITP + Oxaloacetate <=> IDP + Phosphoenolpyruvate + CO2 (R00726, EC 4.1.1.32). Catalysed by phosphoenolpyruvate carboxykinase (GTP): IT882_03295.
- (S)-Malate <=> Fumarate. (S)-Malate <=> Fumarate + H2O (R01082, EC 4.2.1.2). Catalysed by fumarate hydratase, class II: IT882_10725.
- (S)-Malate <=> Oxaloacetate. (S)-Malate + FAD <=> Oxaloacetate + FADH2 (R01257, EC 1.1.5.4). Catalysed by malate dehydrogenase (quinone): mqo (IT882_12335).
- (S)-Lactate <=> Pyruvate. (S)-Lactate + NAD+ <=> Pyruvate + NADH + H+ (R00703, EC 1.1.1.27). Catalysed by L-lactate dehydrogenase: IT882_01320.
- Acetaldehyde <=> Acetyl-CoA. Acetaldehyde + CoA + NAD+ <=> Acetyl-CoA + NADH + H+ (R00228, EC 1.2.1.10). Catalysed by acetaldehyde dehydrogenase / alcohol dehydrogenase: adhE (IT882_05975).
- Acetaldehyde <=> Acetate. Acetaldehyde + NADP+ + H2O <=> Acetate + NADPH + H+ (R00711, EC 1.2.1.-). Catalysed by aldehyde dehydrogenase: IT882_16025.
- Ethanol <=> Acetaldehyde. Ethanol + NAD+ <=> Acetaldehyde + NADH + H+ (R00754, EC 1.1.1.1). Catalysed by acetaldehyde dehydrogenase / alcohol dehydrogenase: adhE; alcohol dehydrogenase, propanol-preferring: IT882_15850, IT882_16040.

Modules complete in this genome
- Phosphate acetyltransferase-acetate kinase pathway, acetyl-CoA => acetate (M00579)
- Pyruvate oxidation, pyruvate => acetyl-CoA (M00307)
